MapMan bin: Lipid metabolism > glycerolipid biosynthesis > diacylglycerol > phosphatidate phosphatase (LPP-alpha)
Species: Marchantia polymorpha
Database: MapMan bin assignment (PLAZA 5.0)
Identifier: 5.2.2.1
Parent bin: Lipid metabolism > glycerolipid biosynthesis > diacylglycerol

Genes assigned to this bin (2):
- Mapoly0144s0019
- Mapoly0216s0003
